Organism: Marchantia polymorpha
Source: MapMan bin assignment (PLAZA 5.0)

Genes assigned to this bin (1):
- Mapoly0122s0057

MapMan bin: Carbohydrate metabolism > sucrose metabolism > degradation > sucrose synthase
Identifier: 3.1.4.2
Parent bin: Carbohydrate metabolism > sucrose metabolism > degradation
